IMP biosynthesis via salvage pathway in Amblyomma sculptum

Class: Purine metabolism. Proteins placed by automatic annotation (unreviewed entries).

Other members. Genes: A0A1E1XTN8
